MapMan bin: DNA damage response > DNA damage sensing and signalling > ATR pathway > ATR-ATRIP transducer kinase complex > kinase component ATR
Species: Solanum lycopersicum
Database: MapMan bin assignment (MapMan store resource 539)
Identifier: 14.1.2.3.1
Parent bin: DNA damage response > DNA damage sensing and signalling > ATR pathway > ATR-ATRIP transducer kinase complex

Genes assigned to this bin (1):
- LOC101256634 (serine/threonine-protein kinase ATR)
